Organism: Ostreococcus lucimarinus
Source: MapMan bin assignment (Mercator4 X4, Ensembl Plants 39)

Plastocyanin (1):
- PCY1 (plastocyanin, chloroplast precursor)

Cytochrome c6 (1):
CYC4

MapMan bin: Photosynthesis > photophosphorylation > Cytb6/f to PS-I electron carriers
Identifier: 1.1.3
Parent bin: Photosynthesis > photophosphorylation
Child terms with annotated genes: Photosynthesis > photophosphorylation > Cytb6/f to PS-I electron carriers > plastocyanin (1); Photosynthesis > photophosphorylation > Cytb6/f to PS-I electron carriers > cytochrome c6 (1)
